Siroheme biosynthesis in Saccharopolyspora aridisoli

Class: Porphyrin-containing compound metabolism. Proteins placed by automatic annotation (unreviewed entries).

Sub-pathway: sirohydrochlorin from precorrin-2
Step 1 of 1: precorrin-2 dehydrogenase (EC 1.3.1.76). Genes: cobA (E1161_06940, A0A4R4UR76)
  precorrin-2 + NAD(+) = sirohydrochlorin + NADH + 2 H(+) [RHEA:15613]
